A KEGG organism pathway
Organism: Xylella taiwanensis (Prokaryotes > Bacteria > other Gammaproteobacteria > Xylella)
Genes are placed on KEGG's reference pathway by orthology. The organism may not use every step.

## Reaction sequence 1
Step 1: beta-D-Glucose 6-phosphate => D-Glucono-1,5-lactone 6-phosphate. beta-D-Glucose 6-phosphate + NADP+ <=> D-Glucono-1,5-lactone 6-phosphate + NADPH + H+ (R02736, EC 1.1.1.363, 1.1.1.49). Catalysed by glucose-6-phosphate 1-dehydrogenase: AB672_02245.
Step 2: D-Glucono-1,5-lactone 6-phosphate => 6-Phospho-D-gluconate. D-Glucono-1,5-lactone 6-phosphate + H2O <=> 6-Phospho-D-gluconate (R02035, EC 3.1.1.31). Catalysed by 6-phosphogluconolactonase: AB672_02235.
Step 3: 6-Phospho-D-gluconate => 2-Dehydro-3-deoxy-6-phospho-D-gluconate. 6-Phospho-D-gluconate <=> 2-Dehydro-3-deoxy-6-phospho-D-gluconate + H2O (R02036, EC 4.2.1.12). Catalysed by phosphogluconate dehydratase: AB672_02230.
Step 4: 2-Dehydro-3-deoxy-6-phospho-D-gluconate <=> D-Glyceraldehyde 3-phosphate + Pyruvate (R05605, EC 4.1.2.14). Catalysed by 2-dehydro-3-deoxyphosphogluconate aldolase / (4S)-4-hydroxy-2-oxoglutarate aldolase: AB672_02225.

## Reaction sequence 2 (genes listed for only part of it)
Step 1: beta-D-Glucose 6-phosphate => D-Glucono-1,5-lactone 6-phosphate. Reaction R02736 (AB672_02245), as in step 1 of reaction sequence 1. Alternatively: beta-D-Glucose 6-phosphate + NAD+ <=> D-Glucono-1,5-lactone 6-phosphate + NADH + H+ (R10907, EC 1.1.1.363). Catalysed by glucose-6-phosphate 1-dehydrogenase: AB672_02245.
Step 2: D-Glucono-1,5-lactone 6-phosphate => 6-Phospho-D-gluconate. Reaction R02035 (AB672_02235), as in step 2 of reaction sequence 1.
Step 3: 6-Phospho-D-gluconate => D-Ribulose 5-phosphate. Reaction R01528 or R10221. No gene is listed for this step.
Step 4: D-Ribulose 5-phosphate <=> D-Xylulose 5-phosphate (R01529, EC 5.1.3.1). Catalysed by ribulose-phosphate 3-epimerase: AB672_00940.
Step 5: From the product of step 3: D-Ribulose 5-phosphate <=> D-Ribose 5-phosphate. D-Ribose 5-phosphate <=> D-Ribulose 5-phosphate (R01056, EC 5.3.1.6). Catalysed by ribose 5-phosphate isomerase A: AB672_05150.
Step 6: D-Ribose 5-phosphate + D-Xylulose 5-phosphate <=> Sedoheptulose 7-phosphate + D-Glyceraldehyde 3-phosphate. Sedoheptulose 7-phosphate + D-Glyceraldehyde 3-phosphate <=> D-Ribose 5-phosphate + D-Xylulose 5-phosphate (R01641, EC 2.2.1.1). Catalysed by transketolase: AB672_06525.
Step 7: Sedoheptulose 7-phosphate + D-Glyceraldehyde 3-phosphate <=> D-Erythrose 4-phosphate + D-Fructose 6-phosphate. Reaction R08575. No gene is listed for this step.
Step 8: D-Erythrose 4-phosphate + D-Xylulose 5-phosphate <=> D-Fructose 6-phosphate + D-Glyceraldehyde 3-phosphate. D-Fructose 6-phosphate + D-Glyceraldehyde 3-phosphate <=> D-Erythrose 4-phosphate + D-Xylulose 5-phosphate (R01067, EC 2.2.1.1). Catalysed by transketolase: AB672_06525.
Step 9: D-Fructose 6-phosphate <=> alpha-D-Glucose 6-phosphate. alpha-D-Glucose 6-phosphate <=> D-Fructose 6-phosphate (R13199, EC 5.3.1.9). Catalysed by glucose-6-phosphate isomerase: AB672_01070.
Step 10: alpha-D-Glucose 6-phosphate <=> beta-D-Glucose 6-phosphate (R02739, EC 5.3.1.9). Catalysed by glucose-6-phosphate isomerase: AB672_01070.

## Further reactions
D-Fructose 6-phosphate => D-Fructose 1,6-bisphosphate. ATP + D-Fructose 6-phosphate <=> ADP + D-Fructose 1,6-bisphosphate (R00756, EC 2.7.1.11). Catalysed by ATP-dependent phosphofructokinase / diphosphate-dependent phosphofructokinase: AB672_01280.
D-Fructose 1,6-bisphosphate <=> D-Glyceraldehyde 3-phosphate. D-Fructose 1,6-bisphosphate <=> Glycerone phosphate + D-Glyceraldehyde 3-phosphate (R01068, EC 4.1.2.13). Catalysed by fructose-bisphosphate aldolase, class I: AB672_11370.
D-Ribose 5-phosphate <=> 5-Phospho-alpha-D-ribose 1-diphosphate. ATP + D-Ribose 5-phosphate <=> AMP + 5-Phospho-alpha-D-ribose 1-diphosphate (R01049, EC 2.7.6.1). Catalysed by ribose-phosphate pyrophosphokinase: AB672_10465.
D-Fructose 6-phosphate <=> D-Fructose 1,6-bisphosphate. Diphosphate + D-Fructose 6-phosphate <=> Orthophosphate + D-Fructose 1,6-bisphosphate (R00764, EC 2.7.1.90). Catalysed by ATP-dependent phosphofructokinase / diphosphate-dependent phosphofructokinase: AB672_01280.
alpha-D-Glucose 6-phosphate <=> beta-D-Fructose 6-phosphate (R02740, EC 5.3.1.9). Catalysed by glucose-6-phosphate isomerase: AB672_01070.
D-Glucono-1,5-lactone => D-Gluconic acid. D-Glucono-1,5-lactone + H2O <=> D-Gluconic acid (R01519, EC 3.1.1.17). Catalysed by gluconolactonase: AB672_03545.
D-Ribose <=> D-Ribose 5-phosphate. ATP + D-Ribose <=> ADP + D-Ribose 5-phosphate (R01051, EC 2.7.1.15). Catalysed by ribokinase: AB672_09640.
alpha-D-Ribose 1-phosphate <=> D-Ribose 5-phosphate (R01057, EC 5.4.2.2). Catalysed by phosphomannomutase / phosphoglucomutase: AB672_00665, AB672_01195.
Deoxyribose <=> 2-Deoxy-D-ribose 5-phosphate. 2-Deoxy-D-ribose 5-phosphate + ADP <=> Deoxyribose + ATP (R02750, EC 2.7.1.15). Catalysed by ribokinase: AB672_09640.

This pathway is Pentose phosphate pathway - Xylella taiwanensis.
KEGG pathway xtw00030
Class: Metabolism > Carbohydrate metabolism

The pentose phosphate pathway is a process of glucose turnover that produces NADPH as reducing equivalents and pentoses as essential parts of nucleotides. There are two different phases in the pathway. One is irreversible oxidative phase in which glucose-6P is converted to ribulose-5P by oxidative decarboxylation, and NADPH is generated. The other is reversible non-oxidative phase in which phosphorylated sugars are interconverted to generate xylulose-5P, ribulose-5P, and ribose-5P. Phosphoribosyl pyrophosphate (PRPP) formed from ribose-5P is an activated compound used in the biosynthesis of histidine and purine/pyrimidine nucleotides. This pathway map also shows the Entner-Doudoroff pathway where 6-P-gluconate is dehydrated and then cleaved into pyruvate and glyceraldehyde-3P.

## Modules complete in this genome
PRPP biosynthesis, ribose-5P => PRPP (M00005)
Entner-Doudoroff pathway, glucose-6P => glyceraldehyde-3P + pyruvate (M00008)
